293424.9 (emmamglass/bacterialvaginosis_interactions): Amino sugar and nucleotide sugar metabolism
Organism: uncultured Gardnerella sp.
9 reactions and 7 genes.
The model file names no subsystems; reactions are grouped by the subsystem or pathway that their identifiers have in BiGG, VMH, KEGG or MetaCyc, so a group may be only a fragment of its pathway.
The model names genes by KEGG entries, such as gva:HMPREF0424_1148. These are probably homologs, not this organism's own genes.

- D-Glucosamine phosphate <-> D-Glucosamine1-phosphate in the cytosol. Phosphoglucosamine Mutase (EC 5.4.2.10), encoded by gva:HMPREF0424_1148.
- Acetyl-CoA + D-Glucosamine1-phosphate -> CoA + H+ + N-Acetyl-D-glucosamine1-phosphate in the cytosol. Glucosamine-1-Phosphate N-Acetyltransferase (EC 2.3.1.157), encoded by gva:HMPREF0424_1013.
- N-Acetyl-D-glucosamine1-phosphate + UTP <-> UDP-N-acetylglucosamine + PPi in the cytosol. Udp-N-Acetylglucosamine Diphosphorylase (EC 2.7.7.23), encoded by gva:HMPREF0424_1013.
- UDP-N-acetylglucosamine + Phosphoenolpyruvate -> UDP-N-acetylglucosamine enolpyruvate + Phosphate in the cytosol. Phosphoenolpyruvate:Udp-N-Acetyl-D-Glucosamine 1-Carboxyvinyl-Transferase (EC 2.5.1.7), encoded by bcv:Bcav_3260.
- UDP-MurNAc + NADP <-> NADPH + H+ + UDP-N-acetylglucosamine enolpyruvate in the cytosol. UDP-N-acetylmuramate:NADP+ oxidoreductase (EC 1.1.1.158, 1.3.1.98), encoded by gva:HMPREF0424_0240.
- UDP-MurNAc + NAD <-> NADH + H+ + UDP-N-acetylglucosamine enolpyruvate in the cytosol. UDP-N-acetylmuramate:NADP+ oxidoreductase (EC 1.1.1.158, 1.3.1.98), encoded by gva:HMPREF0424_0240.
- UDP-N-acetylglucosamine <-> UDP-N-acetyl-D-mannosamine in the cytosol. UDP-N-acetyl-D-glucosamine 2-epimerase (EC 5.1.3.14), no gene assigned.
- Chitobiose + H2O <-> 2 N-Acetyl-beta-D-glucosamine in the cytosol. chitobiose N-acetylglucosaminohydrolase (EC 3.2.1.52), encoded by rim:ROI_35740 or vig:BKP57_05100.
- UDP-L-Ara4FN + H+ + Undecaprenylphosphate <-> Undecaprenyl phosphate alpha-L-Ara4FN + UDP in the cytosol. Udp-4-Deoxy-4-Formamido-L-Arabinose:Undecaprenyl-Phosphate 4-Deoxy-4-Formamido-L-Arabinosyltransferase (EC 2.4.2.-, 2.7.8.30), encoded by pmai:CF386_11325.